L-histidine biosynthesis in Thetidibacter halocola

Class: Amino-acid biosynthesis. Proteins placed by automatic annotation (unreviewed entries).

Sub-pathway: L-histidine from 5-phospho-alpha-D-ribose 1-diphosphate
Step 1 of 9: ATP phosphoribosyltransferase (EC 2.4.2.17). Genes: KB874_20090 (A0A8J7WH87)
  1-(5-phospho-beta-D-ribosyl)-ATP + diphosphate = 5-phospho-alpha-D-ribose 1-diphosphate + ATP [RHEA:18473]
Step 2 of 9: phosphoribosyl-ATP diphosphatase (EC 3.6.1.31). Genes: hisE (KB874_13770, A0A8J7WE85)
  1-(5-phospho-beta-D-ribosyl)-ATP + H2O = 1-(5-phospho-beta-D-ribosyl)-5'-AMP + diphosphate + H(+) [RHEA:22828]
Step 3 of 9: phosphoribosyl-AMP cyclohydrolase (EC 3.5.4.19); phosphoribosyl-ATP diphosphatase (EC 3.6.1.31). Genes: hisI (KB874_02385, A0A8J7WD53)
  1-(5-phospho-beta-D-ribosyl)-5'-AMP + H2O = 1-(5-phospho-beta-D-ribosyl)-5-[(5-phospho-beta-D-ribosylamino)methylideneamino]imidazole-4-carboxamide [RHEA:20049]
  1-(5-phospho-beta-D-ribosyl)-ATP + H2O = 1-(5-phospho-beta-D-ribosyl)-5'-AMP + diphosphate + H(+) [RHEA:22828]
Step 4 of 9: 1-(5-phosphoribosyl)-5-[(5-phosphoribosylamino)methylideneamino]imidazole-4-carboxamide isomerase (EC 5.3.1.16). Genes: hisA (KB874_13805, A0A8J8BAG2)
  1-(5-phospho-beta-D-ribosyl)-5-[(5-phospho-beta-D-ribosylamino)methylideneamino]imidazole-4-carboxamide = 5-[(5-phospho-1-deoxy-D-ribulos-1-ylimino)methylamino]-1-(5-phospho-beta-D-ribosyl)imidazole-4-carboxamide [RHEA:15469]
Step 5 of 9: imidazole glycerol-phosphate synthase (EC 4.3.2.10). Genes: hisF (KB874_13775, A0A8J7WHD8)
  5-[(5-phospho-1-deoxy-D-ribulos-1-ylimino)methylamino]-1-(5-phospho-beta-D-ribosyl)imidazole-4-carboxamide + L-glutamine = D-erythro-1-(imidazol-4-yl)glycerol 3-phosphate + 5-amino-1-(5-phospho-beta-D-ribosyl)imidazole-4-carboxamide + L-glutamate + H(+) [RHEA:24793]
Step 5 of 9: imidazole glycerol-phosphate synthase (EC 4.3.2.10); glutaminase (EC 3.5.1.2). Genes: hisH (KB874_13815, A0A8J7WCP3)
  5-[(5-phospho-1-deoxy-D-ribulos-1-ylimino)methylamino]-1-(5-phospho-beta-D-ribosyl)imidazole-4-carboxamide + L-glutamine = D-erythro-1-(imidazol-4-yl)glycerol 3-phosphate + 5-amino-1-(5-phospho-beta-D-ribosyl)imidazole-4-carboxamide + L-glutamate + H(+) [RHEA:24793]
  L-glutamine + H2O = L-glutamate + NH4(+) [RHEA:15889]
Step 6 of 9: imidazoleglycerol-phosphate dehydratase (EC 4.2.1.19). Genes: hisB (KB874_13820, A0A8J7WG97)
  D-erythro-1-(imidazol-4-yl)glycerol 3-phosphate = 3-(imidazol-4-yl)-2-oxopropyl phosphate + H2O [RHEA:11040]
Step 7 of 9: histidinol-phosphate transaminase (EC 2.6.1.9). Genes: hisC (KB874_16850, A0A8J7WI51)
  L-histidinol phosphate + 2-oxoglutarate = 3-(imidazol-4-yl)-2-oxopropyl phosphate + L-glutamate [RHEA:23744]
Step 9 of 9: histidinol dehydrogenase (EC 1.1.1.23). Genes: hisD (KB874_03035, A0A8J7WCY8)
  L-histidinol + 2 NAD(+) + H2O = L-histidine + 2 NADH + 3 H(+) [RHEA:20641]
